A KEGG organism pathway
Organism: Nisaea acidiphila (Prokaryotes > Bacteria > Alphaproteobacteria > Nisaea)
Genes are placed on KEGG's reference pathway by orthology. The organism may not use every step.

[Genes]
* rocF (NUH88_05315): arginase [K01476; EC 3.5.3.1]
* NUH88_06040: type III PLP-dependent enzyme [K01581; EC 4.1.1.17]
* petA (NUH88_07130): ubiquinol-cytochrome c reductase iron-sulfur subunit [K00411; EC 7.1.1.8]

This pathway is Efferocytosis - Nisaea acidiphila.
KEGG pathway naci04148
Class: Cellular Processes > Transport and catabolism
